A KEGG organism pathway
Organism: Paludibaculum fermentans (Prokaryotes > Bacteria > Acidobacteriota > Paludibaculum)
Derived from the reference map by orthology, which does not show that the pathway is active here.

Genes
* IRI77_04020: TolC family protein [K12340]
* IRI77_05815: TolC family protein [K12340]
* IRI77_06300: TolC family protein [K12340]
* IRI77_15755: TolC family protein [K12340]
* IRI77_20780: TolC family protein [K12340]
* IRI77_21600: TolC family protein [K12340]
* IRI77_27670: TolC family protein [K12340]
* IRI77_32445: TolC family protein [K12340]
* IRI77_32450: TolC family protein [K12340]
* IRI77_37110: hypothetical protein [K02453]
* IRI77_20235: type II and III secretion system protein [K02453]
* IRI77_27600: hypothetical protein [K02453]
* IRI77_27605: hypothetical protein [K02453]
* IRI77_27550: type II secretion system F family protein [K02455]
* IRI77_37115: type II secretion system protein [K02456]
* IRI77_37120: type II secretion system protein [K02456]
* IRI77_12120: type II secretion system protein GspG [K02456]
* gspG (IRI77_27555): type II secretion system major pseudopilin GspG [K02456]
* IRI77_27565: type II secretion system protein [K02458]
* IRI77_27570: prepilin-type N-terminal cleavage/methylation domain-containing protein [K02459]
* IRI77_27575: general secretion pathway protein GspK [K02460]
* gspE (IRI77_27545): type II secretion system ATPase GspE [K02454; EC 7.4.2.8]
* secD (IRI77_35905): protein translocase subunit SecD [K03072]
* secD (IRI77_35825): protein translocase subunit SecD [K12257]
* secF (IRI77_35910): protein translocase subunit SecF [K03074]
* secE (IRI77_11015): preprotein translocase subunit SecE [K03073]
* secG (IRI77_23900): preprotein translocase subunit SecG [K03075]
* secY (IRI77_26295): preprotein translocase subunit SecY [K03076]
* yajC (IRI77_35900): preprotein translocase subunit YajC [K03210]
* yidC (IRI77_25775): membrane protein insertase YidC [K03217]
* IRI77_01010: accessory Sec system translocase SecA2 [K03070; EC 7.4.2.8]
* secA (IRI77_03530): preprotein translocase subunit SecA [K03070; EC 7.4.2.8]
* ftsY (IRI77_07205): signal recognition particle-docking protein FtsY [K03110]
* ffh (IRI77_21105): signal recognition particle protein [K03106; EC 3.6.5.4]
* IRI77_23010: twin-arginine translocase TatA/TatE family subunit [K03116]
* IRI77_24000: twin-arginine translocase TatA/TatE family subunit [K03116]
* IRI77_26810: twin-arginine translocase TatA/TatE family subunit [K03116]
* tatC (IRI77_26815): twin-arginine translocase subunit TatC [K03118]
* IRI77_00300: type VI secretion system tip protein VgrG [K11904]
* tssI (IRI77_33540): type VI secretion system tip protein VgrG [K11904]
* IRI77_00270: type VI secretion system tube protein Hcp [K11903]
* IRI77_33500: type VI secretion system tube protein Hcp [K11903]
* IRI77_33505: type VI secretion system tube protein Hcp [K11903]
* IRI77_00190: hypothetical protein [K11891]
* IRI77_33485: hypothetical protein [K11891]
* IRI77_00195: DotU family type IV/VI secretion system protein [K11892]
* IRI77_33480: DotU family type IV/VI secretion system protein [K11892]
* tssH (IRI77_33535): type VI secretion system ATPase TssH [K11907]

The pathway described above: Bacterial secretion system - Paludibaculum fermentans
KEGG pathway pfer03070
Class: Environmental Information Processing > Membrane transport
